One subsystem of Gut microbiome atlas model msp_1180, a genome-scale metabolic model of unclassified RF39 Mollicutes (metagenomic species pangenome msp_1180): 3 reactions.
The model file names no subsystems; reactions are grouped by the subsystem or pathway that their identifiers have in BiGG, VMH, KEGG or MetaCyc, so a group may be only a fragment of its pathway.

- L-Glutamate <-> D-Glutamate in the cytosol. L-Glutamate racemase (EC 5.1.1.3), no gene assigned.
- ATP + D-Glutamate + UDP-N-acetylmuramoyl-L-alanine -> ADP + Phosphate + H+ + UDP-N-acetylmuramoyl-L-alanyl-D-glutamate in the cytosol. UDP-N-acetylmuramoyl-L-alanine:D-glutamate ligase(ADP-forming) (EC 6.3.2.9), no gene assigned.
- ATP + L-Alanine + UDP-MurNAc -> ADP + Phosphate + H+ + UDP-N-acetylmuramoyl-L-alanine in the cytosol. UDP-N-acetylmuramate:L-alanine ligase (ADP-forming) (EC 6.3.2.8), no gene assigned.

Subsystem: D-Glutamine and D-glutamate metabolism